A KEGG organism pathway
Organism: Aminobacter niigataensis (Prokaryotes > Bacteria > Alphaproteobacteria > Aminobacter)
Genes are placed on KEGG's reference pathway by orthology. The organism may not use every step.

Reactions:
Benzaldehyde => Benzoate. Benzaldehyde + NAD+ + H2O <=> Benzoate + NADH + H+ (R01419, EC 1.2.1.28). Catalysed by benzaldehyde dehydrogenase (NAD): xylC (AMD1_0680).
3-Hydroxybenzaldehyde => 3-Hydroxybenzoate. 3-Hydroxybenzaldehyde + NAD+ + H2O <=> 3-Hydroxybenzoate + NADH + H+ (R07667, EC 1.2.1.28). Catalysed by benzaldehyde dehydrogenase (NAD): xylC.
4-Hydroxybenzaldehyde => 4-Hydroxybenzoate. 4-Hydroxybenzaldehyde + NAD+ + H2O <=> 4-Hydroxybenzoate + NADH + H+ (R01293, EC 1.2.1.28). Catalysed by benzaldehyde dehydrogenase (NAD): xylC.
4-Methylcatechol => 3-Methyl-cis,cis-hexadienedioate. 4-Methylcatechol + Oxygen <=> 3-Methyl-cis,cis-hexadienedioate (R05299, EC 1.13.11.1). Catalysed by catechol 1,2-dioxygenase: catA (AMD1_0692).
3-Methyl-cis,cis-hexadienedioate => 4-Methylmuconolactone. 4-Methylmuconolactone <=> 3-Methyl-cis,cis-hexadienedioate (R05300, EC 5.5.1.1). Catalysed by muconate cycloisomerase: catB (AMD1_0694), catB (AMD1_2549), catB (AMD1_PA0004).
3-Methyl-cis,cis-hexadienedioate <=> 3-Methylmuconolactone (R09229, EC 5.5.1.1). Catalysed by muconate cycloisomerase: catB.

Name of this pathway: Toluene degradation - Aminobacter niigataensis
KEGG pathway anj00623
Class: Metabolism > Xenobiotics biodegradation and metabolism
